UMP biosynthesis via de novo pathway in Pseudomonas agarici

Class: Pyrimidine metabolism. Proteins placed by automatic annotation (unreviewed entries).

Sub-pathway: (S)-dihydroorotate from bicarbonate
Step 1 of 3: carbamoyl-phosphate synthase (glutamine-hydrolyzing) (EC 6.3.5.5); glutaminase (EC 3.5.1.2). Genes: carA (AWM79_18490, A0A0X1T519)
  hydrogencarbonate + L-glutamine + 2 ATP + H2O = carbamoyl phosphate + L-glutamate + 2 ADP + phosphate + 2 H(+) [RHEA:18633]
  L-glutamine + H2O = L-glutamate + NH4(+) [RHEA:15889]
Step 1 of 3: carbamoyl-phosphate synthase (glutamine-hydrolyzing) (EC 6.3.5.5); carbamoyl-phosphate synthase (ammonia) (EC 6.3.4.16). Genes: carB (AWM79_18485, A0A0X1T4X5)
  hydrogencarbonate + L-glutamine + 2 ATP + H2O = carbamoyl phosphate + L-glutamate + 2 ADP + phosphate + 2 H(+) [RHEA:18633]
  hydrogencarbonate + NH4(+) + 2 ATP = carbamoyl phosphate + 2 ADP + phosphate + 2 H(+) [RHEA:18029]
Step 2 of 3: aspartate carbamoyltransferase (EC 2.1.3.2). Genes: pyrB (AWM79_01615, A0A0X1SX41)
  carbamoyl phosphate + L-aspartate = N-carbamoyl-L-aspartate + phosphate + H(+) [RHEA:20013]
Step 3 of 3: dihydroorotase (EC 3.5.2.3). Genes: pyrC (AWM79_09835, A0A0X1T0J8)
  (S)-dihydroorotate + H2O = N-carbamoyl-L-aspartate + H(+) [RHEA:24296]

Sub-pathway: orotate from (S)-dihydroorotate (quinone route)
Step 1 of 1: dihydroorotate dehydrogenase (quinone) (EC 1.3.5.2). Genes: pyrD (AWM79_23005, A0A0X1T796)
  (S)-dihydroorotate + a quinone = orotate + a quinol [RHEA:30187]

Sub-pathway: UMP from orotate
Step 1 of 2: orotate phosphoribosyltransferase (EC 2.4.2.10). Genes: pyrE (AWM79_02565, A0A0X1SWE3)
  orotidine 5'-phosphate + diphosphate = orotate + 5-phospho-alpha-D-ribose 1-diphosphate [RHEA:10380]
Step 2 of 2: orotidine-5'-phosphate decarboxylase (EC 4.1.1.23). Genes: pyrF (AWM79_21225, A0A0X1T6X8)
  orotidine 5'-phosphate + H(+) = UMP + CO2 [RHEA:11596]
